Propanoyl-CoA degradation in Nitrospirillum amazonense

Class: Metabolic intermediate metabolism. Proteins placed by automatic annotation (unreviewed entries).

Sub-pathway: succinyl-CoA from propanoyl-CoA
Step 1 of 3: propionyl-CoA carboxylase (EC 6.4.1.3). Genes: FBZ88_10165 (A0A560GCQ0), FBZ90_104190 (A0A560HBR7)
  propanoyl-CoA + hydrogencarbonate + ATP = (S)-methylmalonyl-CoA + ADP + phosphate + H(+) [RHEA:23720]
